L-serine biosynthesis in Wallemia hederae

Class: Amino-acid biosynthesis. Proteins placed by automatic annotation (unreviewed entries).

Sub-pathway: L-serine from 3-phospho-D-glycerate
Step 2 of 3: phosphoserine transaminase (EC 2.6.1.52). Genes: E3P99_02025 (A0A4T0FN30)
  O-phospho-L-serine + 2-oxoglutarate = 3-phosphooxypyruvate + L-glutamate [RHEA:14329]
  4-(phosphooxy)-L-threonine + 2-oxoglutarate = (R)-3-hydroxy-2-oxo-4-phosphooxybutanoate + L-glutamate [RHEA:16573]
